D-Sorbitol Degradation II (SMP0341192)

Organism: Kingella oralis ATCC 51147
Category: Metabolite Pathway / Metabolic
Propagated by homology from SMP0002036

Summary:
E. coli K-12 can utilize six existing hexitols as source of carbon and energy. Hexitols can enter bacterial cell by specific phosphotransferase system, which is consisted of mannose permease IID component, mannose permease IIC component and PTS system mannose-specific EIIAB component. Sorbitol-6-phosphate will be converted to fructose 6-phosphate by sorbitol-6-phosphate dehydrogenase with cofactor NAD. Sorbitol-6-phosphate will be transformed into β-D-Fructose 6-phosphate spontaneously, which the later product will undergo glycolysis I.

Proteins:
3-oxoacyl-[acyl-carrier-protein] reductase

Genes in the diagram:
GCWU000324_02879

Compounds and other labels in the diagram:
Fructose 6-phosphate; Hydrogen Ion; NAD; NADH; Sorbitol-6-phosphate; β-D-Fructose 6-phosphate

Reactions among these elements:
1. Fructose 6-phosphate <=> β-D-Fructose 6-phosphate